One subsystem of EMBL GEMs Marinobacter mobilis CGMCC 1 7059, a genome-scale metabolic model of Marinobacter mobilis CGMCC 1 7059: 5 reactions and 2 genes.
The model file names no subsystems; reactions are grouped by the subsystem or pathway that their identifiers have in BiGG, VMH, KEGG or MetaCyc, so a group may be only a fragment of its pathway.

1. Benzoylsuccinyl-CoA thiolase
   CoA + 4 H+ + O-Succinylbenzoyl-CoA ⇌ Succinyl-CoA + Benzoyl-CoA  (cytosol)

2. Succinyl:benzoate CoA transferase
   4 H+ + Succinyl-CoA + Benzoate ⇌ Succinate + Benzoyl-CoA  (cytosol)
   Genes: WP_091814731.1

3. Succinyl:4-hydroxybenzoate CoA transferase
   4-Hydroxybenzoate + Succinyl-CoA ⇌ Succinate + 4 hydroxybenoyl CoA  (cytosol)
   Genes: WP_091814731.1

4. Benzyl alcohol dehydrogenase, EC 1.1.1.90
   NAD+ + Benzyl alcohol ⇌ H+ + NADH + Benzaldehyde  (cytosol)
   Genes: WP_091812957.1

5. Benzaldehyde dehydrogenase, EC 1.2.1.29
   H2O + NAD+ + Benzaldehyde → 2 H+ + NADH + Benzoate  (cytosol)

Subsystem: Aromatic Compound degradation